One subsystem of phaeogem Pleurocladia lacustris, a genome-scale metabolic model of Pleurocladia lacustris: 3 reactions and 10 genes.

reaction | equation | compartment | EC | gene rule | PMID
oxoglutarate dehydrogenase (succinyl-transferring) | 2-oxoglutarate + a [2-oxoglutarate dehydrogenase E2 protein] N6-lipoyl-L-lysine + H+ -> a [2-oxoglutarate dehydrogenase E2 protein] N6-S-succinyldihydrolipoyl-L-lysine + CO2 | cytosol | - | (P_lacustris_contig503_11381_1) or (P_lacustris_contig710_13737_1) or (P_lacustris_contig49_11183_1) | -
dihydrolipoamide S-succinyltransferase | CoA + a [2-oxoglutarate dehydrogenase E2 protein] N6-S-succinyldihydrolipoyl-L-lysine -> succinyl-CoA + a [2-oxoglutarate dehydrogenase E2 protein] N6-dihydrolipoyl-L-lysine | cytosol | - | (P_lacustris_contig670_13313_1) or (P_lacustris_contig35_9279_1) or (P_lacustris_contig29_8344_1) or (P_lacustris_contig29_8343_1) or (P_lacustris_contig29_8344_1 and P_lacustris_contig29_8343_1) | -
RXN-7716 | a [2-oxoglutarate dehydrogenase E2 protein] N6-dihydrolipoyl-L-lysine + NAD+ -> a [2-oxoglutarate dehydrogenase E2 protein] N6-lipoyl-L-lysine + NADH + H+ | cytosol | - | (P_lacustris_contig1176_1336_1) or (P_lacustris_contig710_13737_1) or (P_lacustris_contig1106_885_1) or (P_lacustris_contig65_13080_1) | -

Genes: P_lacustris_contig503_11381_1, P_lacustris_contig710_13737_1, P_lacustris_contig49_11183_1, P_lacustris_contig1176_1336_1, P_lacustris_contig1106_885_1, P_lacustris_contig65_13080_1, P_lacustris_contig670_13313_1, P_lacustris_contig35_9279_1, P_lacustris_contig29_8344_1, P_lacustris_contig29_8343_1

Subsystem: 2-oxoglutarate decarboxylation to succinyl-CoA